A KEGG organism pathway
Organism: Uloborus diversus (Eukaryotes > Animals > other Arthropods > Chelicerates)
Projected from a reference pathway through KEGG orthologs, so not all of it need apply to this organism.
Only part of this genome's gene assignments is listed here.

Interactions and regulation (reference wiring, genes placed by orthology)
- Key: -> activation, -| inhibition, => induced expression, =| repressed expression, --- binding, -+- dissociation, ..> indirect effect, -/- lost interaction, ... state change.
- Cyanocobalamin/Methylcobalamin/Cobamide coenzyme --- 129228663 [CUBN]
- Cyanocobalamin/Methylcobalamin/Cobamide coenzyme --- 129217757 [MMACHC]

Genes
- 129215989: pantetheinase-like [K01435; EC 3.5.1.12]
- 129224917: biotinidase-like [K01435; EC 3.5.1.12]
- 129218466: multidrug resistance-associated protein 1-like [K05665; EC 7.6.2.3]
- 129218467: multidrug resistance-associated protein 1-like [K05665; EC 7.6.2.3]
- 129221055: LOW QUALITY PROTEIN: ATP-binding cassette sub-family C member 3-like [K05665; EC 7.6.2.3]
- 129222047: multidrug resistance-associated protein 1-like [K05665; EC 7.6.2.3]
- 129225927: multidrug resistance-associated protein 1-like [K05665; EC 7.6.2.3]
- 129231112: multidrug resistance-associated protein 1-like [K05665; EC 7.6.2.3]
- 129233427: multidrug resistance-associated protein 1-like [K05665; EC 7.6.2.3]
- 129220328: lysosomal cobalamin transporter ABCD4-like [K05678; EC 7.6.2.8]
- 129227658: scavenger receptor class B member 1-like isoform X1 [K13885]
- 129218584: pancreatic lipase-related protein 2-like [K14073; EC 3.1.1.3]
- 129218622: pancreatic lipase-related protein 2-like [K14073; EC 3.1.1.3]
- 129219216: pancreatic lipase-related protein 2-like [K14073; EC 3.1.1.3]
- 129220560: pancreatic lipase-related protein 2-like [K14073; EC 3.1.1.3]
- 129220561: pancreatic triacylglycerol lipase-like [K14073; EC 3.1.1.3]
- 129220562: pancreatic triacylglycerol lipase-like [K14073; EC 3.1.1.3]
- 129221234: pancreatic triacylglycerol lipase-like [K14073; EC 3.1.1.3]
- 129218982: solute carrier family 23 (nucleobase transporter), member 1 [K14611]
- 129228663: cubilin [K14616]
- 129228491: LMBR1 domain-containing protein 1 [K14617]
- 129217757: cyanocobalamin reductase / alkylcobalamin dealkylase-like [K14618; EC 1.16.1.6, 2.5.1.151]

This pathway is Vitamin digestion and absorption - Uloborus diversus.
KEGG pathway udv04977
Class: Organismal Systems > Digestive system
